Lipoprotein biosynthesis (N-acyl transfer) in Thalassoglobus neptunius

Class: Protein modification. Proteins placed by automatic annotation (unreviewed entries).

Member: apolipoprotein N-acyltransferase (EC 2.3.1.269). Genes: lnt (KOR42_17900, A0A5C5X5X1)
  N-terminal S-1,2-diacyl-sn-glyceryl-L-cysteinyl-[lipoprotein] + a glycerophospholipid = N-acyl-S-1,2-diacyl-sn-glyceryl-L-cysteinyl-[lipoprotein] + a 2-acyl-sn-glycero-3-phospholipid + H(+) [RHEA:48228]
